EMBL GEMs Mycoplasma buteonis ATCC 51371: Glycerophospholipid metabolism
Organism: Mycoplasma buteonis ATCC 51371
81 reactions and 7 genes.
The model file names no subsystems; reactions are grouped by the subsystem or pathway that their identifiers have in BiGG, VMH, KEGG or MetaCyc, so a group may be only a fragment of its pathway.

reaction | equation | compartment | EC | gene rule | PMID
2-acyl-glycerophospho-ethanolamine acyltransferase (n-C14:1) | 2-Acyl-sn-glycero-3-phosphoethanolamine (n-C14:1) + ATP + Tetradecenoate (n-C14:1) => AMP + Phosphatidylethanolamine (ditetradec-7-enoyl, n-C14:1) + Diphosphate | cytosol | - | - | -
2-acyl-glycerophospho-ethanolamine acyltransferase (n-C16:0) | 2-Acyl-sn-glycero-3-phosphoethanolamine (n-C16:0) + ATP + Hexadecanoate (n-C16:0) => AMP + Phosphatidylethanolamine (dihexadecanoyl, n-C16:0) + Diphosphate | cytosol | 2.3.1.40 | - | -
2-acyl-glycerophospho-ethanolamine acyltransferase (n-C18:0) | 2-Acyl-sn-glycero-3-phosphoethanolamine (n-C18:0) + ATP + Octadecanoate (n-C18:0) => AMP + Phosphatidylethanolamine (dioctadecanoyl, n-C18:0) + Diphosphate | cytosol | 2.3.1.40 | - | -
2-acyl-glycerophospho-ethanolamine acyltransferase (n-C18:1) | 2-Acyl-sn-glycero-3-phosphoethanolamine (n-C18:1) + ATP + Octadecenoate (n-C18:1) => AMP + Phosphatidylethanolamine (dioctadec-11-enoyl, n-C18:1) + Diphosphate | cytosol | - | - | -
2-acyl-glycerophospho-glycerol acyltransferase (n-C18:0) | 2-Acyl-sn-glycero-3-phosphoglycerol (n-C18:0) + ATP + Octadecanoate (n-C18:0) => AMP + Phosphatidylglycerol (dioctadecanoyl, n-C18:0) + Diphosphate | cytosol | - | - | -
Acyl-(acyl carrier protein):phosphate acyltransferase (C12:0) | Dodecanoyl-ACP (n-C12:0ACP) + H+ + Phosphate => Acyl carrier protein + Dodecanoly-phosphate (n-C12:0) | cytosol | - | WP_036452677.1 | -
Acyl-phosphate:glycerol-3-phosphate acyltransferase (C12:0) | Dodecanoly-phosphate (n-C12:0) + Glycerol 3-phosphate => 1-dodecanoyl-sn-glycerol 3-phosphate + H+ + Phosphate | cytosol | - | WP_036453033.1 | -
1-tetradecanoyl-sn-glycerol 3-phosphate O-acyltransferase (n-C12:0) | 1-dodecanoyl-sn-glycerol 3-phosphate + Dodecanoyl-ACP (n-C12:0ACP) => Acyl carrier protein + 1,2-didodecanoyl-sn-glycerol 3-phosphate | cytosol | 2.3.1.51 | WP_036452289.1 | -
CDP-diacylglycerol synthetase (n-C12:0) | CTP + H+ + 1,2-didodecanoyl-sn-glycerol 3-phosphate => CDP-1,2-didodecanoylglycerol + Diphosphate | cytosol | 2.7.7.41 | WP_036452414.1 or WP_036452606.1 | -
Phosphatidylglycerol synthase (n-C12:0) | CDP-1,2-didodecanoylglycerol + Glycerol 3-phosphate => CMP + H+ + Phosphatidylglycerophosphate (didodecanoyl, n-C12:0) | cytosol | 2.7.8.5 | WP_036451859.1 | -
Acyl-(acyl carrier protein):phosphate acyltransferase (C14:0) | H+ + Myristoyl-ACP (n-C14:0ACP) + Phosphate => Acyl carrier protein + Tetradecanoyl-phosphate (n-C14:0) | cytosol | - | WP_036452677.1 | -
Acyl-phosphate:glycerol-3-phosphate acyltransferase (C14:0) | Glycerol 3-phosphate + Tetradecanoyl-phosphate (n-C14:0) => 1-tetradecanoyl-sn-glycerol 3-phosphate + H+ + Phosphate | cytosol | - | WP_036453033.1 | -
1-tetradecanoyl-sn-glycerol 3-phosphate O-acyltransferase (n-C14:0) | 1-tetradecanoyl-sn-glycerol 3-phosphate + Myristoyl-ACP (n-C14:0ACP) => Acyl carrier protein + 1,2-ditetradecanoyl-sn-glycerol 3-phosphate | cytosol | 2.3.1.51 | WP_036452289.1 | -
CDP-diacylglycerol synthetase (n-C14:0) | CTP + H+ + 1,2-ditetradecanoyl-sn-glycerol 3-phosphate => CDP-1,2-ditetradecanoylglycerol + Diphosphate | cytosol | 2.7.7.41 | WP_036452606.1 | -
Phosphatidylglycerol synthase (n-C14:0) | CDP-1,2-ditetradecanoylglycerol + Glycerol 3-phosphate => CMP + H+ + Phosphatidylglycerophosphate (ditetradecanoyl, n-C14:0) | cytosol | - | WP_036451859.1 | -
Phosphatidylglycerol phosphate phosphatase (n-C14:0) | H2O + Phosphatidylglycerophosphate (ditetradecanoyl, n-C14:0) => Phosphatidylglycerol (ditetradecanoyl, n-C14:0) + Phosphate | cytosol | - | - | -
Acyl-(acyl carrier protein):phosphate acyltransferase (C16:0) | H+ + Palmitoyl-ACP (n-C16:0ACP) + Phosphate => Acyl carrier protein + Hexadecanoyl-phosphate (n-C16:0) | cytosol | - | WP_036452677.1 | -
Acyl-phosphate:glycerol-3-phosphate acyltransferase (C16:0) | Glycerol 3-phosphate + Hexadecanoyl-phosphate (n-C16:0) => 1-hexadecanoyl-sn-glycerol 3-phosphate + H+ + Phosphate | cytosol | - | WP_036453033.1 | -
1-hexadecanoyl-sn-glycerol 3-phosphate O-acyltransferase (n-C16:0) | 1-hexadecanoyl-sn-glycerol 3-phosphate + Palmitoyl-ACP (n-C16:0ACP) => Acyl carrier protein + 1,2-dihexadecanoyl-sn-glycerol 3-phosphate | cytosol | 2.3.1.51 | WP_036452289.1 | -
CDP-diacylglycerol synthetase (n-C16:0) | CTP + H+ + 1,2-dihexadecanoyl-sn-glycerol 3-phosphate => CDP-1,2-dihexadecanoylglycerol + Diphosphate | cytosol | 2.7.7.41 | WP_036452414.1 or WP_036452606.1 | -
Phosphatidylglycerol synthase (n-C16:0) | CDP-1,2-dihexadecanoylglycerol + Glycerol 3-phosphate => CMP + H+ + Phosphatidylglycerophosphate (dihexadecanoyl, n-C16:0) | cytosol | 2.7.8.5 | WP_036451859.1 | -
Acyl-(acyl carrier protein):phosphate acyltransferase (C16:1) | H+ + Cis-hexadec-9-enoyl-[acyl-carrier protein] (n-C16:1) + Phosphate => Acyl carrier protein + Hexadecanoyl-phosphate (n-C16:1) | cytosol | - | WP_036452677.1 | -
Acyl-phosphate:glycerol-3-phosphate acyltransferase (C16:1) | Glycerol 3-phosphate + Hexadecanoyl-phosphate (n-C16:1) => 1-hexadec-9-enoyl-sn-glycerol 3-phosphate + H+ + Phosphate | cytosol | - | WP_036453033.1 | -
1-hexadec-7-enoyl-sn-glycerol 3-phosphate O-acyltransferase (n-C16:1) | 1-hexadec-9-enoyl-sn-glycerol 3-phosphate + Cis-hexadec-9-enoyl-[acyl-carrier protein] (n-C16:1) => Acyl carrier protein + 1,2-dihexadec-9-enoyl-sn-glycerol 3-phosphate | cytosol | 2.3.1.51 | WP_036452289.1 | -
CDP-diacylglycerol synthetase (n-C16:1) | CTP + H+ + 1,2-dihexadec-9-enoyl-sn-glycerol 3-phosphate => CDP-1,2-dihexadec-9-enoylglycerol + Diphosphate | cytosol | 2.7.7.41 | WP_036452414.1 or WP_036452606.1 | -
Phosphatidylglycerol synthase (n-C16:1) | CDP-1,2-dihexadec-9-enoylglycerol + Glycerol 3-phosphate => CMP + H+ + Phosphatidylglycerophosphate (dihexadec-9-enoyl, n-C16:1) | cytosol | 2.7.8.5 | WP_036451859.1 | -
Phosphatidylglycerol phosphate phosphatase (n-C16:1) | H2O + Phosphatidylglycerophosphate (dihexadec-9-enoyl, n-C16:1) => Phosphatidylglycerol (dihexadec-9-enoyl, n-C16:1) + Phosphate | cytosol | 3.1.3.27 | - | -
Acyl-(acyl carrier protein):phosphate acyltransferase (C18:0) | H+ + Octadecanoyl-ACP (n-C18:0ACP) + Phosphate => Acyl carrier protein + Octadecanoyl-phosphate (n-C18:0) | cytosol | - | WP_036452677.1 | -
Acyl-phosphate:glycerol-3-phosphate acyltransferase (C18:0) | Glycerol 3-phosphate + Octadecanoyl-phosphate (n-C18:0) => 1-octadecanoyl-sn-glycerol 3-phosphate + H+ + Phosphate | cytosol | - | WP_036453033.1 | -
1-octadecanoyl-sn-glycerol 3-phosphate O-acyltransferase (n-C18:0) | 1-octadecanoyl-sn-glycerol 3-phosphate + Octadecanoyl-ACP (n-C18:0ACP) => Acyl carrier protein + 1,2-dioctadecanoyl-sn-glycerol 3-phosphate | cytosol | 2.3.1.51 | WP_036452289.1 | -
CDP-diacylglycerol synthetase (n-C18:0) | CTP + H+ + 1,2-dioctadecanoyl-sn-glycerol 3-phosphate => CDP-1,2-dioctadecanoylglycerol + Diphosphate | cytosol | 2.7.7.41 | WP_036452414.1 or WP_036452606.1 | -
Phosphatidylglycerol synthase (n-C18:0) | CDP-1,2-dioctadecanoylglycerol + Glycerol 3-phosphate => CMP + H+ + Phosphatidylglycerophosphate (dioctadecanoyl, n-C18:0) | cytosol | 2.7.8.5 | WP_036451859.1 | -
Phosphatidylglycerol phosphate phosphatase (n-C18:0) | H2O + Phosphatidylglycerophosphate (dioctadecanoyl, n-C18:0) => Phosphatidylglycerol (dioctadecanoyl, n-C18:0) + Phosphate | cytosol | 3.1.3.27 | - | -
Acyl-(acyl carrier protein):phosphate acyltransferase (C18:1) | H+ + Cis-octadec-11-enoyl-[acyl-carrier protein] (n-C18:1) + Phosphate => Acyl carrier protein + Octadecanoyl-phosphate (n-C18:1) | cytosol | - | WP_036452677.1 | -
Acyl-phosphate:glycerol-3-phosphate acyltransferase (C18:1) | Glycerol 3-phosphate + Octadecanoyl-phosphate (n-C18:1) => 1-octadec-11-enoyl-sn-glycerol 3-phosphate + H+ + Phosphate | cytosol | - | WP_036453033.1 | -
1-octadec-7-enoyl-sn-glycerol 3-phosphate O-acyltransferase (n-C18:1) | 1-octadec-11-enoyl-sn-glycerol 3-phosphate + Cis-octadec-11-enoyl-[acyl-carrier protein] (n-C18:1) => Acyl carrier protein + 1,2-dioctadec-11-enoyl-sn-glycerol 3-phosphate | cytosol | 2.3.1.51 | WP_036452289.1 | -
CDP-diacylglycerol synthetase (n-C18:1) | CTP + H+ + 1,2-dioctadec-11-enoyl-sn-glycerol 3-phosphate => CDP-1,2-dioctadec-11-enoylglycerol + Diphosphate | cytosol | 2.7.7.41 | WP_036452414.1 or WP_036452606.1 | -
Phosphatidylglycerol synthase (n-C18:1) | CDP-1,2-dioctadec-11-enoylglycerol + Glycerol 3-phosphate => CMP + H+ + Phosphatidylglycerophosphate (dioctadec-11-enoyl, n-C18:1) | cytosol | 2.7.8.5 | WP_036451859.1 | -
Phosphatidylglycerol phosphate phosphatase (n-C18:1) | H2O + Phosphatidylglycerophosphate (dioctadec-11-enoyl, n-C18:1) => Phosphatidylglycerol (dioctadec-11-enoyl, n-C18:1) + Phosphate | cytosol | 3.1.3.27 | - | -
Lysophospholipase L2 (2-acylglycerophosphotidate, n-C12:0) | 2-dodecanoyl-sn-glycerol 3-phosphate + H2O => Dodecanoate (n-C12:0) + Glycerol 3-phosphate + 2 H+ | cytosol | 3.1.1.5 | - | -
2-acyl-glycerophospho-ethanolamine acyltransferase (n-C12:0) | 2-Acyl-sn-glycero-3-phosphoethanolamine (n-C12:0) + ATP + Dodecanoate (n-C12:0) => AMP + Phosphatidylethanolamine (didodecanoyl, n-C12:0) + Diphosphate | cytosol | - | - | -
2-acyl-glycerophospho-glycerol acyltransferase (n-C12:0) | 2-Acyl-sn-glycero-3-phosphoglycerol (n-C12:0) + ATP + Dodecanoate (n-C12:0) => AMP + Phosphatidylglycerol (didodecanoyl, n-C12:0) + Diphosphate | cytosol | - | - | -
Glycerol-3-phosphate acyltransferase (C12:0) | Dodecanoyl-ACP (n-C12:0ACP) + Glycerol 3-phosphate => 1-dodecanoyl-sn-glycerol 3-phosphate + Acyl carrier protein | cytosol | 2.3.1.15 | WP_036452677.1 | -
Glycerol-3-phosphate acyltransferase (C14:0) | Glycerol 3-phosphate + Myristoyl-ACP (n-C14:0ACP) => 1-tetradecanoyl-sn-glycerol 3-phosphate + Acyl carrier protein | cytosol | 2.3.1.15 | WP_036452677.1 | -
Glycerol-3-phosphate acyltransferase (C16:0) | Glycerol 3-phosphate + Palmitoyl-ACP (n-C16:0ACP) => 1-hexadecanoyl-sn-glycerol 3-phosphate + Acyl carrier protein | cytosol | 2.3.1.15 | WP_036452677.1 | -
Glycerol-3-phosphate acyltransferase (C16:1) | Glycerol 3-phosphate + Cis-hexadec-9-enoyl-[acyl-carrier protein] (n-C16:1) => 1-hexadec-9-enoyl-sn-glycerol 3-phosphate + Acyl carrier protein | cytosol | 2.3.1.15 | WP_036452677.1 | -
Glycerol-3-phosphate acyltransferase (C18:0) | Glycerol 3-phosphate + Octadecanoyl-ACP (n-C18:0ACP) => 1-octadecanoyl-sn-glycerol 3-phosphate + Acyl carrier protein | cytosol | 2.3.1.15 | WP_036452677.1 | -
Glycerol-3-phosphate acyltransferase (C18:1) | Glycerol 3-phosphate + Cis-octadec-11-enoyl-[acyl-carrier protein] (n-C18:1) => 1-octadec-11-enoyl-sn-glycerol 3-phosphate + Acyl carrier protein | cytosol | 2.3.1.15 | WP_036452677.1 | -
Glycerol-3-phosphate dehydrogenase (NAD) | Glycerol 3-phosphate + NAD+ <=> Dihydroxyacetone phosphate + H+ + NADH | cytosol | 1.1.1.94 | WP_036452105.1 | -
Lysophospholipase L2 (2-acylglycerophosphotidate, n-C14:0) | 2-tetradecanoyl-sn-glycerol 3-phosphate + H2O => Glycerol 3-phosphate + 2 H+ + Tetradecanoate (n-C14:0) | cytosol | 3.1.1.5 | - | -
2-acyl-glycerophospho-ethanolamine acyltransferase (n-C14:0) | 2-Acyl-sn-glycero-3-phosphoethanolamine (n-C14:0) + ATP + Tetradecanoate (n-C14:0) => AMP + Phosphatidylethanolamine (ditetradecanoyl, n-C14:0) + Diphosphate | cytosol | - | - | -
Lysophospholipase L2 (2-acylglycerophosphotidate, n-C16:1) | 2-hexadec-9-enoyl-sn-glycerol 3-phosphate + H2O => Glycerol 3-phosphate + 2 H+ + Hexadecenoate (n-C16:1) | cytosol | - | - | -
Lysophospholipase L2 (2-acylglycerophosphoglycerol, n-C12:0) | 2-Acyl-sn-glycero-3-phosphoglycerol (n-C12:0) + H2O => Dodecanoate (n-C12:0) + Glycerophosphoglycerol + H+ | cytosol | - | - | -
Glycerophosphodiester phosphodiesterase (Glycerophosphoglycerol) | Glycerophosphoglycerol + H2O => Glycerol + Glycerol 3-phosphate + H+ | cytosol | 3.1.4.46 | - | -
Phosphatidylglycerol phosphate phosphatase (periplasm, n-C14:0) | H2O + Phosphatidylglycerophosphate (didodecanoyl, n-C12:0) => Phosphatidylglycerol (didodecanoyl, n-C12:0) + Phosphate | periplasm | 3.1.3.27 | - | -
Phospholipase A1 (phosphatidylglycerol, n-C12:0) (periplasm) | H2O + Phosphatidylglycerol (didodecanoyl, n-C12:0) => 2-Acyl-sn-glycero-3-phosphoglycerol (n-C12:0) + Dodecanoate (n-C12:0) + H+ | periplasm | - | - | -
Phosphatidylglycerol phosphate phosphatase (periplasm, n-C14:0) | H2O + Phosphatidylglycerophosphate (ditetradecanoyl, n-C14:0) => Phosphatidylglycerol (ditetradecanoyl, n-C14:0) + Phosphate | periplasm | - | - | -
Cardiolipin synthase (periplasmic, n-C14:0) | 2 Phosphatidylglycerol (ditetradecanoyl, n-C14:0) <=> Cardiolipin (tetratetradecanoyl, n-C14:0) + Glycerol | periplasm | - | - | -
Cardiolipin hydrolase (periplasm, n-C14:0) | Cardiolipin (tetratetradecanoyl, n-C14:0) + H2O => H+ + 1,2-ditetradecanoyl-sn-glycerol 3-phosphate + Phosphatidylglycerol (ditetradecanoyl, n-C14:0) | periplasm | - | - | -
Phospholipase A1 (phosphatidate, n-C14:0) (periplasm) | H2O + 1,2-ditetradecanoyl-sn-glycerol 3-phosphate => 2-tetradecanoyl-sn-glycerol 3-phosphate + Tetradecanoate (n-C14:0) | periplasm | 3.1.1.32 | - | -
Phosphatidylglycerol phosphate phosphatase (periplasm, n-C16:0) | H2O + Phosphatidylglycerophosphate (dihexadecanoyl, n-C16:0) => Phosphatidylglycerol (dihexadecanoyl, n-C16:0) + Phosphate | periplasm | 3.1.3.27 | - | -
Phospholipase A2 (phosphatidylglycerol, n-C16:0) (periplasm) | H2O + Phosphatidylglycerol (dihexadecanoyl, n-C16:0) => 1-Acyl-sn-glycero-3-phosphoglycerol (n-C16:0) + H+ + Hexadecanoate (n-C16:0) | periplasm | - | - | -
Lysophospholipase L1 (2-acylglycerophosphoglycerol, n-C16:0) (periplasm) | 1-Acyl-sn-glycero-3-phosphoglycerol (n-C16:0) + H2O => Glycerophosphoglycerol + H+ + Hexadecanoate (n-C16:0) | periplasm | - | - | -
Phosphatidylglycerol phosphate phosphatase (periplasm, n-C16:1) | H2O + Phosphatidylglycerophosphate (dihexadec-9-enoyl, n-C16:1) => Phosphatidylglycerol (dihexadec-9-enoyl, n-C16:1) + Phosphate | periplasm | 3.1.3.27 | - | -
Phospholipase A2 (phosphatidylglycerol, n-C16:1) (periplasm) | H2O + Phosphatidylglycerol (dihexadec-9-enoyl, n-C16:1) => 1-Acyl-sn-glycero-3-phosphoglycerol (n-C16:1) + H+ + Hexadecenoate (n-C16:1) | periplasm | - | - | -
Lysophospholipase L1 (2-acylglycerophosphoglycerol, n-C16:1) (periplasm) | 1-Acyl-sn-glycero-3-phosphoglycerol (n-C16:1) + H2O => Glycerophosphoglycerol + H+ + Hexadecenoate (n-C16:1) | periplasm | - | - | -
Phosphatidylglycerol phosphate phosphatase (periplasm, n-C18:0) | H2O + Phosphatidylglycerophosphate (dioctadecanoyl, n-C18:0) => Phosphatidylglycerol (dioctadecanoyl, n-C18:0) + Phosphate | periplasm | 3.1.3.27 | - | -
Phospholipase A1 (phosphatidylglycerol, n-C18:0) (periplasm) | H2O + Phosphatidylglycerol (dioctadecanoyl, n-C18:0) => 2-Acyl-sn-glycero-3-phosphoglycerol (n-C18:0) + H+ + Octadecanoate (n-C18:0) | periplasm | - | - | -
Phospholipase A2 (phosphatidylglycerol, n-C18:0) (periplasm) | H2O + Phosphatidylglycerol (dioctadecanoyl, n-C18:0) => 1-Acyl-sn-glycero-3-phosphoglycerol (n-C18:0) + H+ + Octadecanoate (n-C18:0) | periplasm | - | - | -
Lysophospholipase L1 (2-acylglycerophosphoglycerol, n-C18:0) (periplasm) | 1-Acyl-sn-glycero-3-phosphoglycerol (n-C18:0) + H2O => Glycerophosphoglycerol + H+ + Octadecanoate (n-C18:0) | periplasm | - | - | -
Phosphatidylglycerol phosphate phosphatase (periplasm, n-C18:1) | H2O + Phosphatidylglycerophosphate (dioctadec-11-enoyl, n-C18:1) => Phosphatidylglycerol (dioctadec-11-enoyl, n-C18:1) + Phosphate | periplasm | 3.1.3.27 | - | -
Phospholipase A2 (phosphatidylglycerol, n-C18:1) (periplasm) | H2O + Phosphatidylglycerol (dioctadec-11-enoyl, n-C18:1) => 1-Acyl-sn-glycero-3-phosphoglycerol (n-C18:1) + H+ + Octadecenoate (n-C18:1) | periplasm | - | - | -
Lysophospholipase L1 (2-acylglycerophosphoglycerol, n-C18:1) (periplasm) | 1-Acyl-sn-glycero-3-phosphoglycerol (n-C18:1) + H2O => Glycerophosphoglycerol + H+ + Octadecenoate (n-C18:1) | periplasm | - | - | -
Phospholipase A1 (phosphatidate, n-C12:0) (periplasm) | H2O + 1,2-didodecanoyl-sn-glycerol 3-phosphate => 2-dodecanoyl-sn-glycerol 3-phosphate + Dodecanoate (n-C12:0) | periplasm | 3.1.1.32 | - | -
Phospholipase A1 (phosphatidate, n-C16:1) (periplasm) | H2O + 1,2-dihexadec-9-enoyl-sn-glycerol 3-phosphate => 2-hexadec-9-enoyl-sn-glycerol 3-phosphate + Hexadecenoate (n-C16:1) | periplasm | - | - | -
Phospholipase A1 (phosphatidylethanolamine, n-C12:0) (periplasm) | H2O + Phosphatidylethanolamine (didodecanoyl, n-C12:0) => 2-Acyl-sn-glycero-3-phosphoethanolamine (n-C12:0) + Dodecanoate (n-C12:0) + H+ | periplasm | - | - | -
Phospholipase A1 (phosphatidylethanolamine, n-C14:0) (periplasm) | H2O + Phosphatidylethanolamine (ditetradecanoyl, n-C14:0) => 2-Acyl-sn-glycero-3-phosphoethanolamine (n-C14:0) + H+ + Tetradecanoate (n-C14:0) | periplasm | - | - | -
Phospholipase A1 (phosphatidylethanolamine, n-C14:1) (periplasm) | H2O + Phosphatidylethanolamine (ditetradec-7-enoyl, n-C14:1) => 2-Acyl-sn-glycero-3-phosphoethanolamine (n-C14:1) + H+ + Tetradecenoate (n-C14:1) | periplasm | - | - | -
Phospholipase A1 (phosphatidylethanolamine, n-C16:0) (periplasm) | H2O + Phosphatidylethanolamine (dihexadecanoyl, n-C16:0) => 2-Acyl-sn-glycero-3-phosphoethanolamine (n-C16:0) + H+ + Hexadecanoate (n-C16:0) | periplasm | 3.1.1.32 | - | -
Phospholipase A1 (phosphatidylethanolamine, n-C18:0) (periplasm) | H2O + Phosphatidylethanolamine (dioctadecanoyl, n-C18:0) => 2-Acyl-sn-glycero-3-phosphoethanolamine (n-C18:0) + H+ + Octadecanoate (n-C18:0) | periplasm | 3.1.1.32 | - | -
Phospholipase A1 (phosphatidylethanolamine, n-C18:1) (periplasm) | H2O + Phosphatidylethanolamine (dioctadec-11-enoyl, n-C18:1) => 2-Acyl-sn-glycero-3-phosphoethanolamine (n-C18:1) + H+ + Octadecenoate (n-C18:1) | periplasm | - | - | -